IMP biosynthesis via de novo pathway in Klebsiella terrigena

Class: Purine metabolism. Proteins placed by automatic annotation (unreviewed entries).

Sub-pathway: IMP from 5-formamido-1-(5-phospho-D-ribosyl)imidazole-4-carboxamide
Step 1 of 1: IMP cyclohydrolase (EC 3.5.4.10); phosphoribosylaminoimidazolecarboxamide formyltransferase (EC 2.1.2.3). Genes: purH (NCTC9997_05783, A0A7Z8ZGF8)
  IMP + H2O = 5-formamido-1-(5-phospho-D-ribosyl)imidazole-4-carboxamide [RHEA:18445]
  (6R)-10-formyltetrahydrofolate + 5-amino-1-(5-phospho-beta-D-ribosyl)imidazole-4-carboxamide = 5-formamido-1-(5-phospho-D-ribosyl)imidazole-4-carboxamide + (6S)-5,6,7,8-tetrahydrofolate [RHEA:22192]

Sub-pathway: N(1)-(5-phospho-D-ribosyl)glycinamide from 5-phospho-alpha-D-ribose 1-diphosphate
Step 1 of 2: amidophosphoribosyltransferase (EC 2.4.2.14). Genes: purF (NCTC9997_01910, A0A1V2BR10)
  5-phospho-beta-D-ribosylamine + L-glutamate + diphosphate = 5-phospho-alpha-D-ribose 1-diphosphate + L-glutamine + H2O [RHEA:14905]
Step 2 of 2: phosphoribosylamine--glycine ligase (EC 6.3.4.13). Genes: purD (NCTC9997_05784, A0A7Z8ZGQ0)
  5-phospho-beta-D-ribosylamine + glycine + ATP = N(1)-(5-phospho-beta-D-ribosyl)glycinamide + ADP + phosphate + H(+) [RHEA:17453]

Sub-pathway: N(2)-formyl-N(1)-(5-phospho-D-ribosyl)glycinamide from N(1)-(5-phospho-D-ribosyl)glycinamide (10-formyl THF route)
Step 1 of 1: phosphoribosylglycinamide formyltransferase 1 (EC 2.1.2.2). Genes: purN (NCTC9997_01778, A0A1V2BGG3)
  N(1)-(5-phospho-beta-D-ribosyl)glycinamide + (6R)-10-formyltetrahydrofolate = N(2)-formyl-N(1)-(5-phospho-beta-D-ribosyl)glycinamide + (6S)-5,6,7,8-tetrahydrofolate + H(+) [RHEA:15053]

Sub-pathway: N(2)-formyl-N(1)-(5-phospho-D-ribosyl)glycinamide from N(1)-(5-phospho-D-ribosyl)glycinamide (formate route)
Step 1 of 1: phosphoribosylglycinamide formyltransferase 2 (EC 6.3.1.21). Genes: purT (NCTC9997_02394, A0A7Z8Z8M0)
  N(1)-(5-phospho-beta-D-ribosyl)glycinamide + formate + ATP = N(2)-formyl-N(1)-(5-phospho-beta-D-ribosyl)glycinamide + ADP + phosphate + H(+) [RHEA:24829]

Sub-pathway: 5-amino-1-(5-phospho-D-ribosyl)imidazole from N(2)-formyl-N(1)-(5-phospho-D-ribosyl)glycinamide
Step 1 of 2: phosphoribosylformylglycinamidine synthase (EC 6.3.5.3). Genes: purL (NCTC9997_01712, A0A7Z8Z801)
  N(2)-formyl-N(1)-(5-phospho-beta-D-ribosyl)glycinamide + L-glutamine + ATP + H2O = 2-formamido-N(1)-(5-O-phospho-beta-D-ribosyl)acetamidine + L-glutamate + ADP + phosphate + H(+) [RHEA:17129]
Step 2 of 2: phosphoribosylformylglycinamidine cyclo-ligase (EC 6.3.3.1). Genes: purM (NCTC9997_01779, A0A485CBX0)
  2-formamido-N(1)-(5-O-phospho-beta-D-ribosyl)acetamidine + ATP = 5-amino-1-(5-phospho-beta-D-ribosyl)imidazole + ADP + phosphate + H(+) [RHEA:23032]

Sub-pathway: 5-amino-1-(5-phospho-D-ribosyl)imidazole-4-carboxylate from 5-amino-1-(5-phospho-D-ribosyl)imidazole (N5-CAIR route)
Step 1 of 2: 5-(carboxyamino)imidazole ribonucleotide synthase (EC 6.3.4.18). Genes: purK (NCTC9997_04767, A0A485B1D3)
  5-amino-1-(5-phospho-beta-D-ribosyl)imidazole + hydrogencarbonate + ATP = 5-carboxyamino-1-(5-phospho-D-ribosyl)imidazole + ADP + phosphate + 2 H(+) [RHEA:19317]
Step 2 of 2: 5-(carboxyamino)imidazole ribonucleotide mutase (EC 5.4.99.18). Genes: purE_2 (NCTC9997_04766, A0A7Z8ZEJ5)
  5-carboxyamino-1-(5-phospho-D-ribosyl)imidazole + H(+) = 5-amino-1-(5-phospho-D-ribosyl)imidazole-4-carboxylate [RHEA:13193]

Sub-pathway: 5-amino-1-(5-phospho-D-ribosyl)imidazole-4-carboxamide from 5-amino-1-(5-phospho-D-ribosyl)imidazole-4-carboxylate
Step 1 of 2: phosphoribosylaminoimidazolesuccinocarboxamide synthase (EC 6.3.2.6). Genes: purC (NCTC9997_01794, A0A1V2BG99)
  5-amino-1-(5-phospho-D-ribosyl)imidazole-4-carboxylate + L-aspartate + ATP = (2S)-2-[5-amino-1-(5-phospho-beta-D-ribosyl)imidazole-4-carboxamido]succinate + ADP + phosphate + 2 H(+) [RHEA:22628]
Step 2 of 2: adenylosuccinate lyase (EC 4.3.2.2). Genes: purB (NCTC9997_03985, A0A7Z8ZDJ6)
  (2S)-2-[5-amino-1-(5-phospho-beta-D-ribosyl)imidazole-4-carboxamido]succinate = 5-amino-1-(5-phospho-beta-D-ribosyl)imidazole-4-carboxamide + fumarate [RHEA:23920]
  N(6)-(1,2-dicarboxyethyl)-AMP = fumarate + AMP [RHEA:16853]

Sub-pathway: formate from 10-formyl-5,6,7,8-tetrahydrofolate
Step 1 of 1: formyltetrahydrofolate deformylase (EC 3.5.1.10). Genes: purU (NCTC9997_02565, A0A1V2BGY6)
  (6R)-10-formyltetrahydrofolate + H2O = (6S)-5,6,7,8-tetrahydrofolate + formate + H(+) [RHEA:19833]
